Ribosome 30S subunit in Pseudodesulfovibrio aespoeensis Aspo-2

Genome GCF_000176915.2 (Thermodesulfobacteriota); 21 of 21 orthologous groups present.

- RpsA, Ribosomal protein S1 (COG0539): DAES_RS09315 (WP_041271398.1, 489 aa), DAES_RS15310 (WP_013515947.1, 623 aa)
- RpsB, Ribosomal protein S2 (COG0052): DAES_RS11000 (WP_013515098.1, 263 aa)
- RpsC, Ribosomal protein S3 (COG0092): DAES_RS11330 (WP_013515166.1, 213 aa)
- RpsD, Ribosomal protein S4 or related protein (COG0522): DAES_RS11245 (WP_013515147.1, 208 aa)
- RpsE, Ribosomal protein S5 (COG0098): DAES_RS11280 (WP_013515155.1, 163 aa)
- RpsF, Ribosomal protein S6 (COG0360): DAES_RS06170 (WP_041271369.1, 96 aa)
- RpsG, Ribosomal protein S7 (COG0049): DAES_RS11375 (WP_013515175.1, 156 aa)
- RpsH, Ribosomal protein S8 (COG0096): DAES_RS11295 (WP_013515158.1, 127 aa)
- RpsI, Ribosomal protein S9 (COG0103): DAES_RS13730 (WP_173358473.1, 130 aa)
- RpsJ, Ribosomal protein S10 (COG0051): DAES_RS11365 (WP_013515173.1, 106 aa)
- RpsK, Ribosomal protein S11 (COG0100): DAES_RS11250 (WP_013515148.1, 128 aa)
- RpsL, Ribosomal protein S12 (COG0048): DAES_RS11380 (WP_013515176.1, 123 aa)
- RpsM, Ribosomal protein S13 (COG0099): DAES_RS11255 (WP_013515149.1, 123 aa)
- RpsN, Ribosomal protein S14 (COG0199): DAES_RS17365 (WP_013515159.1, 61 aa)
- RpsO, Ribosomal protein S15P/S13E (COG0184): DAES_RS10845 (WP_013515068.1, 89 aa)
- RpsP, Ribosomal protein S16 (COG0228): DAES_RS03785 (WP_013513710.1, 79 aa)
- RpsQ, Ribosomal protein S17 (COG0186): DAES_RS11315 (WP_013515163.1, 88 aa)
- RpsR, Ribosomal protein S18 (COG0238): DAES_RS06165 (WP_013514173.1, 87 aa)
- RpsS, Ribosomal protein S19 (COG0185): DAES_RS11340 (WP_013515168.1, 89 aa)
- RpsT, Ribosomal protein S20 (COG0268): DAES_RS08670 (WP_013514655.1, 88 aa)
- RpsU, Ribosomal protein S21 (COG0828): DAES_RS07545 (WP_013514441.1, 66 aa)
